Organism: Vibrio anguillarum. Proteins placed by automatic annotation (unreviewed entries).

Member: galactokinase (EC 2.7.1.6). Genes: galK (DYL72_04325, A0A289GEN0)
  alpha-D-galactose + ATP = alpha-D-galactose 1-phosphate + ADP + H(+) [RHEA:13553]
Member: UDP-glucose--hexose-1-phosphate uridylyltransferase (EC 2.7.7.12). Genes: DYL72_04330 (A0A289GE86)
  alpha-D-galactose 1-phosphate + UDP-alpha-D-glucose = alpha-D-glucose 1-phosphate + UDP-alpha-D-galactose [RHEA:13989]
Member: UDP-glucose 4-epimerase (EC 5.1.3.2). Genes: galE (DYL72_20430, A0A289GI27)
  UDP-alpha-D-glucose = UDP-alpha-D-galactose [RHEA:22168]

Pathway: galactose metabolism (carbohydrate metabolism) in Vibrio anguillarum.
